L-valine degradation in Oceanodroma tethys

Class: Amino-acid degradation. Proteins placed by automatic annotation (unreviewed entries).

Member: 3-hydroxyisobutyryl-CoA hydrolase (EC 3.1.2.4). Genes: Hibch (HYDTET_R06434, A0A7K9MUK5)
  3-hydroxy-2-methylpropanoyl-CoA + H2O = 3-hydroxy-2-methylpropanoate + CoA + H(+) [RHEA:20888]
